MapMan bin: Multi-process regulation > Rop-GTPase regulatory system > RopGEF guanine nucleotide exchange factor activities > exchange factor (PRONE)
Species: Lupinus albus
Database: MapMan bin assignment (PLAZA 5.0)
Identifier: 27.4.3.1
Parent bin: Multi-process regulation > Rop-GTPase regulatory system > RopGEF guanine nucleotide exchange factor activities

Genes assigned to this bin (20):
Lalb_Chr22g0352721 Lalb_Chr10g0096991 Lalb_Chr16g0380511 Lalb_Chr05g0229311 Lalb_Chr25g0279961 Lalb_Chr04g0262791 Lalb_Chr03g0042731 Lalb_Chr17g0346451 Lalb_Chr01g0001241 Lalb_Chr19g0139571 Lalb_Chr24g0397531 Lalb_Chr05g0215261 Lalb_Chr17g0339641 Lalb_Chr14g0371591 Lalb_Chr22g0351361 Lalb_Chr14g0373241 Lalb_Chr18g0052911 Lalb_Chr01g0012991 Lalb_Chr24g0395921 Lalb_Chr11g0072881
